Organism: Allomesorhizobium camelthorni. Proteins placed by automatic annotation (unreviewed entries).

Sub-pathway: L-leucine from 3-methyl-2-oxobutanoate
Step 1 of 4: 2-isopropylmalate synthase (EC 2.3.3.13). Genes: leuA (G6N73_24080, A0A6G4WHB1)
  3-methyl-2-oxobutanoate + acetyl-CoA + H2O = (2S)-2-isopropylmalate + CoA + H(+) [RHEA:21524]
Step 2 of 4: 3-isopropylmalate dehydratase (EC 4.2.1.33). Genes: leuC (G6N73_01485, A0A6G4W5I3), leuD (G6N73_01825, A0A6G4W6P9), leuD (G6N73_21710, A0A6G4WHQ0), leuC (G6N73_21715, A0A6G4WI26)
  (2R,3S)-3-isopropylmalate = (2S)-2-isopropylmalate [RHEA:32287]
Step 3 of 4: 3-isopropylmalate dehydrogenase (EC 1.1.1.85). Genes: leuB (G6N73_01845, A0A6G4W6Z0)
  (2R,3S)-3-isopropylmalate + NAD(+) = 4-methyl-2-oxopentanoate + CO2 + NADH [RHEA:32271]
Step 4 of 4: branched-chain-amino-acid transaminase (EC 2.6.1.42). Genes: ilvE (G6N73_25285, A0A6G4WJZ5)
  L-leucine + 2-oxoglutarate = 4-methyl-2-oxopentanoate + L-glutamate [RHEA:18321]
  L-valine + 2-oxoglutarate = 3-methyl-2-oxobutanoate + L-glutamate [RHEA:24813]
  L-isoleucine + 2-oxoglutarate = (S)-3-methyl-2-oxopentanoate + L-glutamate [RHEA:24801]

Pathway: L-leucine biosynthesis (amino-acid biosynthesis) in Allomesorhizobium camelthorni.
